Organism: Natronorubrum texcoconense. Proteins placed by automatic annotation (unreviewed entries).

Member: glycine hydroxymethyltransferase (EC 2.1.2.1). Genes: glyA (SAMN04515672_2514, A0A1G8ZZ08)
  (6R)-5,10-methylene-5,6,7,8-tetrahydrofolate + glycine + H2O = (6S)-5,6,7,8-tetrahydrofolate + L-serine [RHEA:15481]
Member: methylenetetrahydrofolate dehydrogenase (NADP(+)) (EC 1.5.1.5); methenyltetrahydrofolate cyclohydrolase (EC 3.5.4.9). Genes: folD (SAMN04515672_2518, A0A1G9A1K8)
  (6R)-5,10-methylene-5,6,7,8-tetrahydrofolate + NADP(+) = (6R)-5,10-methenyltetrahydrofolate + NADPH [RHEA:22812]
  (6R)-5,10-methenyltetrahydrofolate + H2O = (6R)-10-formyltetrahydrofolate + H(+) [RHEA:23700]

Pathway: tetrahydrofolate interconversion (one-carbon metabolism) in Natronorubrum texcoconense.
